Phytohormone action > strigolactone > perception and signal transduction > signal transducer (MAX2)
Marchantia polymorpha, MapMan bin assignment (MapMan store resource 538)

Identifier: 11.9.2.2
Parent bin: Phytohormone action > strigolactone > perception and signal transduction

Genes assigned to this bin (1):
- mapoly0113s0006
